One subsystem of Gut microbiome atlas model msp_1032, a genome-scale metabolic model of unclassified Clostridiales 6 (metagenomic species pangenome msp_1032): 3 reactions.
The model file names no subsystems; reactions are grouped by the subsystem or pathway that their identifiers have in BiGG, VMH, KEGG or MetaCyc, so a group may be only a fragment of its pathway.

1. Formate:NADP+ oxidoreductase, EC 1.2.1.43
   NADP + Formate → NADPH + CO2  (cytosol)

2. methanol:NAD+ oxidoreductase, EC 1.1.1.244
   NADH + Formaldehyde + H+ → NAD + Methanol  (cytosol)

3. D-Fructose-1,6-bisphosphate D-glyceraldehyde-3-phosphate-lyase, EC 4.1.2.13
   D-fructose-1,6-bisphosphate ⇌ Glycerone-phosphate + Glyceraldehyde3-phosphate  (cytosol)

Subsystem: Methane metabolism